FN3K
Organism: Homo sapiens
Evidence: text mining, prediction, high-throughput screens or automatic expansion of pathway diagrams; not curated as such by hand
Identifier: Q9H479
Protein name: Fructosamine-3-kinase

Text-mined or predicted regulation:
Transcription factors without a cited paper, each regulates transcription of FN3K: CEBPA, CTCF, E2F4, EGR1, ETS1, FOXA1, HNF4A, MITF, TFAP2C [PAZAR, DoRothEA confidence D]; MBD1, TFDP1, ZHX2 [ReMap, DoRothEA confidence D]; SETDB1 [ENCODE-proximal]

Intercellular roles and location: intracellular